One subsystem of EMBL GEMs Streptomyces clavuligerus F613 1, a genome-scale metabolic model of Streptomyces clavuligerus F613 1: 5 reactions and 8 genes.
The model file names no subsystems; reactions are grouped by the subsystem or pathway that their identifiers have in BiGG, VMH, KEGG or MetaCyc, so a group may be only a fragment of its pathway.

1. Glycerol-3-phosphate dehydrogenase (FAD), EC 1.1.99.5
   Flavin adenine dinucleotide oxidized + Glycerol 3-phosphate -> Dihydroxyacetone phosphate + Flavin adenine dinucleotide reduced  (cytosol)
   Genes: CRV15_RS23830

2. Gamma-hydroxybutyrate dehydrogenase (NADPH), EC 1.1.1.-, 1.1.1.
   H+ + Nicotinamide adenine dinucleotide phosphate - reduced + Succinic semialdehyde <-> Gamma-hydroxybutyrate + Nicotinamide adenine dinucleotide phosphate  (cytosol)
   Genes: CRV15_RS00805

3. Isobutyryl-CoA mutase, EC 5.4.99.13
   Butanoyl-CoA <-> Isobutyryl-CoA  (cytosol)
   Genes: icmB and CRV15_RS09575

4. Inositol 2-dehydrogenase, EC 1.1.1.18
   Myo-Inositol + Nicotinamide adenine dinucleotide -> H+ + Nicotinamide adenine dinucleotide - reduced + 2-Inosose  (cytosol)
   Genes: CRV15_RS03490 or CRV15_RS02980 or WP_003962551.1

5. Pyruvate,phosphate dikinase., EC 2.7.9.1
   ATP + Phosphate + Pyruvate -> AMP + H+ + Phosphoenolpyruvate + Diphosphate  (cytosol)
   Genes: WP_003954006.1

Genes: CRV15_RS23830, CRV15_RS00805, icmB, CRV15_RS09575, CRV15_RS03490, CRV15_RS02980, WP_003962551.1, WP_003954006.1

Subsystem: Central Metabolism